Chromatin organisation > post-translational histone modification > histone methylation > JmjC-domain histone demethylase activities > histone demethylase (KDM3)
Glycine max, MapMan bin assignment (MapMan store resource 533)

Identifier: 12.3.1.4.2
Parent bin: Chromatin organisation > post-translational histone modification > histone methylation > JmjC-domain histone demethylase activities

Genes assigned to this bin (31):
glyma.01g115400, glyma.03g011400, glyma.06g325600, glyma.08g313500, glyma.09g006800, glyma.09g108800, glyma.11g257000, glyma.14g139100, glyma.14g159400, glyma.15g277400, glyma.17g010700, glyma.17g179600, glyma.u022600, glyma.u045400, glyma.u045500, LOC100780803, LOC100787798, LOC100792166, LOC100797799, LOC100797860, LOC100798824, LOC100799234, LOC100801287, LOC100801772, LOC100802129,
LOC100805723, LOC100806419, LOC100808936, LOC100810673, LOC106794176, LOC112997634
